A KEGG organism pathway
Organism: Leptotrichia rugosa (Prokaryotes > Bacteria > Fusobacteriota > Leptotrichia)
Genes are placed on KEGG's reference pathway by orthology. The organism may not use every step.
Only part of this genome's gene assignments is listed here.

## Reactions
  L-Tyrosine <=> 3-(4-Hydroxyphenyl)pyruvate. L-Tyrosine + 2-Oxoglutarate <=> 3-(4-Hydroxyphenyl)pyruvate + L-Glutamate (R00734, EC 2.6.1.9). Catalysed by histidinol-phosphate aminotransferase: hisC (AB8B22_05530).
  3,4-Dihydroxyphenylethyleneglycol <=> 3,4-Dihydroxymandelaldehyde. 3,4-Dihydroxyphenylethyleneglycol + NAD+ <=> 3,4-Dihydroxymandelaldehyde + NADH + H+ (R04880, EC 1.1.1.1). Catalysed by acetaldehyde dehydrogenase / alcohol dehydrogenase: adhE (AB8B22_00095).

The pathway described above: Tyrosine metabolism - Leptotrichia rugosa
KEGG pathway lrug00350
Class: Metabolism > Amino acid metabolism
